A KEGG organism pathway
Organism: Methanosarcina vacuolata (Prokaryotes > Archaea > Methanobacteriota > Methanosarcina)
Derived from the reference map by orthology, which does not show that the pathway is active here.

Reactions
Trinitrotoluene => 4-Hydroxylamino-2,6-dinitrotoluene. Trinitrotoluene + 2 NADPH + 2 H+ <=> 4-Hydroxylamino-2,6-dinitrotoluene + 2 NADP+ + H2O (R08014, EC 1.-.-.-). Catalysed by N-ethylmaleimide reductase: MSVAZ_3010.
2,4-Diamino-6-nitrotoluene <=> 2,4-Diamino-6-hydroxylaminotoluene (R08034, EC 1.2.7.1, 1.2.7.4). Catalysed by pyruvate ferredoxin oxidoreductase alpha subunit: MSVAZ_0082; pyruvate ferredoxin oxidoreductase beta subunit: MSVAZ_0083, MSVAZ_2092; pyruvate ferredoxin oxidoreductase delta subunit: MSVAZ_0081; pyruvate ferredoxin oxidoreductase gamma subunit: MSVAZ_0080; anaerobic carbon-monoxide dehydrogenase iron sulfur subunit: MSVAZ_2290; anaerobic carbon-monoxide dehydrogenase catalytic subunit: MSVAZ_2289, MSVAZ_2495.
Trinitrotoluene => 4-Hydroxylamino-2,6-dinitrotoluene. Trinitrotoluene + 2 NADH + 2 H+ <=> 4-Hydroxylamino-2,6-dinitrotoluene + 2 NAD+ + H2O (R08017, EC 1.-.-.-). Catalysed by N-ethylmaleimide reductase: MSVAZ_3010.
Trinitrotoluene => 2-Hydroxylamino-4,6-dinitrotoluene. Trinitrotoluene + 2 NADH + 2 H+ <=> 2-Hydroxylamino-4,6-dinitrotoluene + 2 NAD+ + H2O (R08042, EC 1.-.-.-). Catalysed by N-ethylmaleimide reductase: MSVAZ_3010.

Compounds on the reference map, across all species
4-Cresol; (S)-Methylmalonate semialdehyde; 2,4-Dinitrotoluene; 2,4-Diaminotoluene; Trinitrotoluene; 4-Hydroxylamino-2,6-dinitrotoluene; 2-Hydroxylamino-4,6-dinitrotoluene; 4-Amino-2,6-dinitrotoluene; 2-Amino-4,6-dinitrotoluene; 2,4-Diamino-6-nitrotoluene; 2,6-Diamino-4-nitrotoluene; 2-Amino-4-nitrotoluene; 2,4-Diamino-6-hydroxylaminotoluene; 2,4,6-Triaminotoluene; 2,4,6-Trihydroxytoluene; 2,4-Dihydroxylamino-6-nitrotoluene; 4-Amino-2-hydroxylamino-6-nitrotoluene; 4,4',6,6'-Tetranitro-2,2'-azoxytoluene; 2,4',6,6'-Tetranitro-2',4-azoxytoluene; 2,2',6,6'-Tetranitro-4,4'-azoxytoluene; 2-Amino-5-hydroxyl-4-hydroxylamino-6-nitrotoluene; 4-Acetamido-2-amino-6-nitrotoluene; 4-Methyl-5-nitrocatechol; 2-Hydroxy-5-methylquinone; 2,4,5-Trihydroxytoluene; cis,cis-2,4-Dihydroxy-5-methyl-6-oxo-2,4-hexadienoate; 4-Amino-2-nitrotoluene

Name of this pathway: Nitrotoluene degradation - Methanosarcina vacuolata
KEGG pathway mvc00633
Class: Metabolism > Xenobiotics biodegradation and metabolism

Related pathways
Valine, leucine and isoleucine degradation
